Organism: Arabidopsis thaliana
Source: MapMan bin assignment (MapMan store resource 532)

Genes assigned to this bin (1):
- FLU (Tetratricopeptide repeat (TPR)-like superfamily protein)

MapMan bin: Coenzyme metabolism > tetrapyrrole biosynthesis > 5-aminolevulinic acid formation > glutamyl-tRNA reductase activity > regulatory factor (FLU)
Identifier: 7.12.1.2.2
Parent bin: Coenzyme metabolism > tetrapyrrole biosynthesis > 5-aminolevulinic acid formation > glutamyl-tRNA reductase activity
